Gluconeogenesis in Algorimicrobium algoritergicola

Class: Carbohydrate biosynthesis. Proteins placed by automatic annotation (unreviewed entries).

Member: glucose-6-phosphate isomerase (EC 5.3.1.9). Genes: pgi (ES675_01865, A0A5D0R2R7)
  alpha-D-glucose 6-phosphate = beta-D-fructose 6-phosphate [RHEA:11816]
Member: triose-phosphate isomerase (EC 5.3.1.1). Genes: tpiA (ES675_12385, A0A5D0QU50)
  D-glyceraldehyde 3-phosphate = dihydroxyacetone phosphate [RHEA:18585]
Member: phosphoenolpyruvate carboxykinase (ATP) (EC 4.1.1.49). Genes: pckA (ES675_11235, A0A5D0QTC7), pckA (ES675_01245, A0A5D0R127)
  oxaloacetate + ATP = phosphoenolpyruvate + ADP + CO2 [RHEA:18617]
Member: pyruvate carboxylase (EC 6.4.1.1). Genes: ES675_15370 (A0A5D0QNW4)
  hydrogencarbonate + pyruvate + ATP = oxaloacetate + ADP + phosphate + H(+) [RHEA:20844]
